L-leucine biosynthesis

Organism: Miscanthus sinensis
Source: MsinensisCyc enzyme list, placed on PMN pathways by enzyme name (computationally predicted pathway/genome database)

Reactions in order:
1. acetyl-CoA + 3-methyl-2-oxobutanoate + H2O => (2S)-2-isopropylmalate + coenzyme A + H+ (EC 2.3.3.13; 2-ISOPROPYLMALATESYN-RXN)
   enzyme: 2-isopropylmalate synthase, encoded by Misin15G004600, Misin15G026100, Misin10G016700, Misin14G013000, Misin09G018200
2. (2S)-2-isopropylmalate <=> 2-isopropylmaleate + H2O (EC 4.2.1.33; 3-ISOPROPYLMALISOM-RXN)
   enzyme: (2S)-2-isopropylmalate hydro-lyase (2-isopropylmaleate-forming), encoded by Misin07G022400, Misin07G022900, Misin07G431300, Misin08G022700, Misin08G225900, Misin14G104400, Misin14G104500, Misin09G189300, Misin18G249500, Misin07G023200
3. 2-isopropylmaleate + H2O <=> (2R,3S)-3-isopropylmalate (EC 4.2.1.33; RXN-8991)
   enzyme: 3-isopropylmalate dehydratase, encoded by Misin07G022400, Misin07G022900, Misin07G431300, Misin08G022700, Misin08G225900, Misin14G104400, Misin14G104500, Misin09G189300, Misin18G249500, Misin07G023200
4. (2R,3S)-3-isopropylmalate + NAD+ => (2S)-2-isopropyl-3-oxosuccinate + NADH + H+ (EC 1.1.1.85; 3-ISOPROPYLMALDEHYDROG-RXN)
   enzyme: 3-isopropylmalate dehydrogenase, encoded by Misin11G271500, Misin06G110700, Misin12G280100, Misin01G236700, Misin17G226400
5. H+ + (2S)-2-isopropyl-3-oxosuccinate => 4-methyl-2-oxopentanoate + CO2 (RXN-7800; spontaneous)
6. L-glutamate + 4-methyl-2-oxopentanoate <=> L-leucine + 2-oxoglutarate (EC 2.6.1.6, 2.6.1.42; BRANCHED-CHAINAMINOTRANSFERLEU-RXN)
   enzyme: leucine transaminase, encoded by MisinT104000, Misin12G174200, Misin02G512800, Misin02G278100, Misin02G353000, Misin01G288500, Misin01G348600, Misin01G426300, Misin01G514100, Misin01G426200, Misin14G003800, Misin14G001100, Misin11G167500

Genes (33): Misin15G004600, Misin15G026100, Misin10G016700, Misin14G013000, Misin09G018200, Misin07G022400, Misin07G022900, Misin07G431300, Misin08G022700, Misin08G225900, Misin14G104400, Misin14G104500, Misin09G189300, Misin18G249500, Misin07G023200, Misin11G271500, Misin06G110700, Misin12G280100, Misin01G236700, Misin17G226400, MisinT104000, Misin12G174200, Misin02G512800, Misin02G278100, Misin02G353000, Misin01G288500, Misin01G348600, Misin01G426300, Misin01G514100, Misin01G426200, Misin14G003800, Misin14G001100, Misin11G167500

Identifier: LEUSYN-PWY
Pathway class: L-leucine Biosynthesis
Part of: superpathway of branched chain amino acid biosynthesis
Linked pathways: 3-methyl-2-oxobutanoate -> L-valine biosynthesis
Evidence in the reference record: experimental

Summary (from the reference record of this pathway):
All three branched-chain amino acids, leucine, isoleucine and valine, are essential amino acids, which human and animals must obtain from their diet. The biosynthesis pathways in plants are largely inferred from microbial pathways. Valine and leucine are both derived from pyruvate. Their biosynthesis shares the same initial steps. On the other hand, isoleucine is derived from threonine. However, the isoleucine biosynthesis pathway is almost parallel to valine biosynthesis, except for its first step which involves a threonine deaminase. These two pathways share four common enzymes, each enzyme has dual substrate specificity. Many steps in the branched-chain amino acid biosynthesis pathways are commercially significant targets for herbicides. They include threonine deaminase, acetolactate synthase, and ketol-acid reductoisomerase. This pathway occurs in plastids.
